L-alanine degradation via dehydrogenase pathway in Brevibacillus invocatus

Class: Amino-acid degradation. Proteins placed by automatic annotation (unreviewed entries).

Sub-pathway: NH(3) and pyruvate from L-alanine
Step 1 of 1: alanine dehydrogenase (EC 1.4.1.1). Genes: ald (EDM52_09665, A0A3M8CFN2)
  L-alanine + NAD(+) + H2O = pyruvate + NH4(+) + NADH + H(+) [RHEA:18405]
